Asparagine biosynthesis in Virgibacillus halodenitrificans Bac324

Genome GCF_003667805.1 (Bacilli); 1 of 2 orthologous groups present.

- AsnB, Asparagine synthetase B (glutamine-hydrolyzing) (COG0367; EC 6.3.5.4): D9778_RS17185 (WP_121616136.1, 629 aa), D9778_RS19535 (WP_121616439.1, 614 aa)
  L-aspartate + L-glutamine + ATP + H2O = L-asparagine + L-glutamate + AMP + diphosphate + H(+)
Not found in this genome: AsnA (COG2502)
